Glyoxylate and dicarboxylate metabolism in Neisseria brasiliensis
Subsystem of 2666100.4 (emmamglass/PATHGENN), a genome-scale metabolic model of Neisseria brasiliensis. It holds 8 reactions and 25 genes.
The model file names no subsystems; reactions are grouped by the subsystem or pathway that their identifiers have in BiGG, VMH, KEGG or MetaCyc, so a group may be only a fragment of its pathway.
Gene identifiers with a prefix, such as nbl:GJV52_01610, appear to be sequence matches in KEGG and can belong to other species.

1. Phosphoglycolate Phosphatase, Glyoxysomal, EC 3.1.3.18
   2-Phosphoglycolate + H2O -> Glycolate + Phosphate  (cytosol)
   Genes: nbl:GJV52_01610 or ssal:SPISAL_01740 or nbl:GJV52_06795 or bme:BMEII0327 or plz:S4054249_12920

2. Glycolate dehydrogenase (NAD), EC 1.1.1.26, 1.1.1.29, 1.1.99.14
   NAD + Glycolate <-> NADH + Glyoxalate + H+  (cytosol)
   Genes: nbl:GJV52_05665

3. 2-Keto-4-Hydroxyglutaric Aldolase, EC 4.1.3.16, 4.1.3.42
   4-Hydroxy-2-oxoglutarate <-> Pyruvate + Glyoxalate  (cytosol)
   Genes: nbl:GJV52_08755

4. (S)-2-Hydroxy-Acid Oxidase, EC 1.1.3.15
   O2 + Glycolate -> H2O2 + Glyoxalate  (cytosol)
   Genes: tcm:HL41_07295 or brn:D1F64_04250 or hyo:NNO_0313

5. Glycolaldehyde Dehydrogenase, EC 1.2.1.21
   Glycolaldehyde + H2O + NAD -> NADH + 2 H+ + Glycolate  (cytosol)
   Genes: nbl:GJV52_06830

6. Nad+ Oxidoreductase, EC 1.17.1.9, 1.2.1.2
   Formate + NAD -> NADH + CO2  (cytosol)
   Genes: nbl:GJV52_02425 or salv:SALWKB2_0616 or hut:Huta_2100 or sul:SYO3AOP1_0029 or nbl:GJV52_02420

7. Aminomethyltransferase, EC 1.4.4.2, 1.8.1.4, 2.1.2.10
   NAD + Glycine + Tetrahydrofolate <-> NADH + CO2 + NH3 + 5-10-Methylenetetrahydrofolate  (cytosol)
   Genes: mym:A176_000558 or nbl:GJV52_02655 or nbl:GJV52_09360 or nbl:GJV52_02675 or nbl:GJV52_11200 or hgi:ABY42_14755 or nbl:GJV52_11570 or nbl:GJV52_02680

8. CAT, EC 1.11.1.21, 1.11.1.6
   2 H2O2 -> 2 H2O + O2  (cytosol)
   Genes: nbl:GJV52_07470

Genes: nbl:GJV52_01610, ssal:SPISAL_01740, nbl:GJV52_06795, bme:BMEII0327, plz:S4054249_12920, nbl:GJV52_06830, nbl:GJV52_02425, salv:SALWKB2_0616, hut:Huta_2100, sul:SYO3AOP1_0029, nbl:GJV52_02420, nbl:GJV52_05665, mym:A176_000558, nbl:GJV52_02655, nbl:GJV52_09360, nbl:GJV52_02675, nbl:GJV52_11200, hgi:ABY42_14755, nbl:GJV52_11570, nbl:GJV52_02680, tcm:HL41_07295, brn:D1F64_04250, hyo:NNO_0313, nbl:GJV52_08755, nbl:GJV52_07470